# UQCR10
Organism: Homo sapiens
Evidence: text mining, prediction, high-throughput screens or automatic expansion of pathway diagrams; not curated as such by hand
Identifier: Q9UDW1
Protein name: Cytochrome b-c1 complex subunit 9

Text-mined or predicted regulation:
1. Transcription factors without a cited paper, each regulates transcription of UQCR10: CEBPA, CTCF, HNF4A, PRDM14, STAT1, TFAP2C [PAZAR, DoRothEA confidence D]; E2F5 [ReMap, DoRothEA confidence D]; SIX5 [ENCODE-proximal]